Cell wall organisation > hemicellulose > xyloglucan > modification and degradation > xyloglucan O-acetyltransferase (AXY4)
Beta vulgaris, MapMan bin assignment (PLAZA 5.0)

Identifier: 21.2.1.2.2
Parent bin: Cell wall organisation > hemicellulose > xyloglucan > modification and degradation

Genes assigned to this bin (1):
- EL10Ac6g13620
